# Lysine degradation - Pseudozyma flocculosa
KEGG pathway pfp00310
Organism: Pseudozyma flocculosa (Eukaryotes > Fungi > Basidiomycetes > Ustilaginomycetes)
Projected from a reference pathway through KEGG orthologs, so not all of it need apply to this organism.
Class: Metabolism > Amino acid metabolism

[Lysine degradation, lysine => saccharopine => acetoacetyl-CoA (module M00032, partly present)]
(1) L-Lysine => N6-(L-1,3-Dicarboxypropyl)-L-lysine. Reaction R00716. No gene is listed for this step.
(2) N6-(L-1,3-Dicarboxypropyl)-L-lysine <=> L-2-Aminoadipate 6-semialdehyde. Reaction R02313. No gene is listed for this step.
(3) L-2-Aminoadipate 6-semialdehyde => L-2-Aminoadipate. L-2-Aminoadipate 6-semialdehyde + NAD+ + H2O <=> L-2-Aminoadipate + NADH + H+ (R03102, EC 1.2.1.31). Catalysed by aldehyde dehydrogenase family 7 member A1: PFL1_05085. Alternatively: L-2-Aminoadipate 6-semialdehyde + NADP+ + H2O <=> L-2-Aminoadipate + NADPH + H+ (R03103, EC 1.2.1.31). Catalysed by aldehyde dehydrogenase family 7 member A1: PFL1_05085.
(4) L-2-Aminoadipate <=> 2-Oxoadipate. Reaction R01939. No gene is listed for this step.
(5) 2-Oxoadipate + Enzyme N6-(lipoyl)lysine => [Dihydrolipoyllysine-residue succinyltransferase] S-glutaryldihydrolipoyllysine. Reaction R01940 or R13166 then R13167. No gene is listed for this step.
(6) [Dihydrolipoyllysine-residue succinyltransferase] S-glutaryldihydrolipoyllysine => Glutaryl-CoA. Glutaryl-CoA + Enzyme N6-(dihydrolipoyl)lysine <=> CoA + [Dihydrolipoyllysine-residue succinyltransferase] S-glutaryldihydrolipoyllysine (R02571, EC 2.3.1.61). Catalysed by 2-oxoglutarate dehydrogenase E2 component (dihydrolipoamide succinyltransferase): PFL1_05902.
* Alternative to steps 5-6: 2-Oxoadipate => Glutaryl-CoA. 2-Oxoadipate + CoA + NAD+ <=> Glutaryl-CoA + CO2 + NADH + H+ (R01933, EC 1.2.1.-). Catalysed by dihydrolipoyl dehydrogenase: PFL1_01705; 2-oxoglutarate dehydrogenase E2 component (dihydrolipoamide succinyltransferase): PFL1_05902.
(7) New starting compound: Enzyme N6-(dihydrolipoyl)lysine => Enzyme N6-(lipoyl)lysine. Enzyme N6-(dihydrolipoyl)lysine + NAD+ <=> Enzyme N6-(lipoyl)lysine + NADH + H+ (R07618, EC 1.8.1.4). Catalysed by dihydrolipoyl dehydrogenase: PFL1_01705.
(8) From the product of step 6: Glutaryl-CoA => Crotonoyl-CoA. Glutaryl-CoA + Electron-transferring flavoprotein <=> Crotonoyl-CoA + Reduced electron-transferring flavoprotein + CO2 (R02488, EC 1.3.8.6). Catalysed by glutaryl-CoA dehydrogenase: PFL1_04182.
(9) Crotonoyl-CoA => (S)-3-Hydroxybutanoyl-CoA. (S)-3-Hydroxybutanoyl-CoA <=> Crotonoyl-CoA + H2O (R03026, EC 4.2.1.17). Catalysed by enoyl-CoA hydratase: PFL1_06389.
(10) (S)-3-Hydroxybutanoyl-CoA <=> Acetoacetyl-CoA. (S)-3-Hydroxybutanoyl-CoA + NAD+ <=> Acetoacetyl-CoA + NADH + H+ (R01975, EC 1.1.1.35). Catalysed by 3-hydroxyacyl-CoA dehydrogenase: PFL1_02306.

[Further reactions]
* 5-Oxopentanoate <=> Glutarate. 5-Oxopentanoate + NAD+ + H2O <=> Glutarate + NADH + H+ (R02401, EC 1.2.1.20). Catalysed by succinate-semialdehyde dehydrogenase / glutarate-semialdehyde dehydrogenase: PFL1_05237.
* Acetoacetyl-CoA => Acetyl-CoA. 2 Acetyl-CoA <=> CoA + Acetoacetyl-CoA (R00238, EC 2.3.1.9). Catalysed by acetyl-CoA C-acetyltransferase: PFL1_02504.
* L-Lysine => N6-(L-1,3-Dicarboxypropyl)-L-lysine. N6-(L-1,3-Dicarboxypropyl)-L-lysine + NAD+ + H2O <=> L-Lysine + 2-Oxoglutarate + NADH + H+ (R00715, EC 1.5.1.7). Catalysed by saccharopine dehydrogenase (NAD+, L-lysine forming): PFL1_03275.
* N6-(L-1,3-Dicarboxypropyl)-L-lysine <=> L-2-Aminoadipate 6-semialdehyde. N6-(L-1,3-Dicarboxypropyl)-L-lysine + NADP+ + H2O <=> L-Glutamate + L-2-Aminoadipate 6-semialdehyde + NADPH + H+ (R02315, EC 1.5.1.10). Catalysed by spermidine synthase / saccharopine dehydrogenase (NADP+, L-glutamate-forming): PFL1_02581.
* L-Pipecolate => (S)-2,3,4,5-Tetrahydropyridine-2-carboxylate. L-Pipecolate + Oxygen <=> (S)-2,3,4,5-Tetrahydropyridine-2-carboxylate + Hydrogen peroxide (R02204, EC 1.5.3.7). Catalysed by sarcosine oxidase / L-pipecolate oxidase: PFL1_03999, PFL1_00690.
* Protein lysine => Protein N6-methyl-L-lysine. Protein lysine + S-Adenosyl-L-methionine <=> Protein N6-methyl-L-lysine + S-Adenosyl-L-homocysteine (R03875, EC 2.1.1.354, 2.1.1.359, 2.1.1.360). Catalysed by [histone H3]-lysine4 N-trimethyltransferase ASH1L: PFL1_06302; [histone H3]-lysine79 N-trimethyltransferase: PFL1_05108; [histone H3]-lysine36 N-trimethyltransferase: PFL1_01834.
* Protein N6-methyl-L-lysine => Protein N6,N6-dimethyl-L-lysine. S-Adenosyl-L-methionine + Protein N6-methyl-L-lysine <=> S-Adenosyl-L-homocysteine + Protein N6,N6-dimethyl-L-lysine (R04866, EC 2.1.1.354, 2.1.1.359, 2.1.1.360, 2.1.1.362). Catalysed by [histone H3]-lysine4 N-trimethyltransferase ASH1L: PFL1_06302; [histone H3]-lysine79 N-trimethyltransferase: PFL1_05108; [histone H4]-N-methyl-L-lysine20 N-methyltransferase: PFL1_06099; [histone H3]-lysine36 N-trimethyltransferase: PFL1_01834.
* Protein N6,N6-dimethyl-L-lysine => Protein N6,N6,N6-trimethyl-L-lysine. S-Adenosyl-L-methionine + Protein N6,N6-dimethyl-L-lysine <=> S-Adenosyl-L-homocysteine + Protein N6,N6,N6-trimethyl-L-lysine (R04867, EC 2.1.1.354, 2.1.1.359, 2.1.1.360). Catalysed by [histone H3]-lysine4 N-trimethyltransferase ASH1L: PFL1_06302; [histone H3]-lysine79 N-trimethyltransferase: PFL1_05108; [histone H3]-lysine36 N-trimethyltransferase: PFL1_01834.
* N6,N6,N6-Trimethyl-L-lysine => (3S)-3-Hydroxy-N6,N6,N6-trimethyl-L-lysine. N6,N6,N6-Trimethyl-L-lysine + 2-Oxoglutarate + Oxygen <=> (3S)-3-Hydroxy-N6,N6,N6-trimethyl-L-lysine + Succinate + CO2 (R03451, EC 1.14.11.8). Catalysed by trimethyllysine dioxygenase: PFL1_00677.
* 4-Trimethylammoniobutanal => 4-Trimethylammoniobutanoate. 4-Trimethylammoniobutanal + NAD+ + H2O <=> 4-Trimethylammoniobutanoate + NADH + H+ (R03283, EC 1.2.1.3). Catalysed by aldehyde dehydrogenase (NAD+): PFL1_03322, PFL1_04827, PFL1_05937; aldehyde dehydrogenase family 7 member A1: PFL1_05085.
